Streptomycin biosynthesis - Desulfofundulus kuznetsovii
KEGG pathway dku00521
Organism: Desulfofundulus kuznetsovii (Prokaryotes > Bacteria > Clostridia > Desulfofundulus)
Genes are placed on KEGG's reference pathway by orthology. The organism may not use every step.
Class: Metabolism > Biosynthesis of other secondary metabolites

Streptomycin is an aminocyclitol-aminoglycoside antibiotic produced by Streptomyces griseus. Streptomycin consists of aminocyclitol (streptidine), 6-deoxyhexose (streptose), and N-methyl-L-glucosamine moieties, which are formed by independent biosynthetic pathways. All of the moieties are derived from D-glucose. The streptidine moiety is synthesized via myo-inositol, which is then oxidized at C-1 and transaminated to give scyllo-inosamine. After phosphorylation, the compound is transamidinated by arginine. The same procedure is repeated at the C-3 position. The streptose moiety is made from D-glucose via a dTDP-glucose pathway. The exact biosynthetic route for the N-methyl-L-glucosamine moiety is unknown, though the biosynthetic gene cluster have been proposed.

dTDP-L-Rha biosynthesis, Glc-1P => dTDP-L-Rha (module M00793, complete in this genome):
1. D-Glucose 1-phosphate => dTDP-glucose. dTTP + D-Glucose 1-phosphate <=> Diphosphate + dTDP-glucose (R02328, EC 2.7.7.24). Catalysed by glucose-1-phosphate thymidylyltransferase: Desku_0716.
2. dTDP-glucose => dTDP-4-oxo-6-deoxy-D-glucose. dTDP-glucose <=> dTDP-4-oxo-6-deoxy-D-glucose + H2O (R06513, EC 4.2.1.46). Catalysed by dTDP-glucose 4,6-dehydratase: Desku_0719.
3. dTDP-4-oxo-6-deoxy-D-glucose <=> dTDP-4-dehydro-beta-L-rhamnose (R06514, EC 5.1.3.13). Catalysed by dTDP-4-dehydrorhamnose 3,5-epimerase: Desku_0717.
4. dTDP-4-dehydro-beta-L-rhamnose => dTDP-L-rhamnose. dTDP-L-rhamnose + NADP+ <=> dTDP-4-dehydro-beta-L-rhamnose + NADPH + H+ (R02777, EC 1.1.1.133). Catalysed by dTDP-4-dehydrorhamnose reductase: Desku_0718.

Further reactions:
  D-Glucose => D-Glucose 6-phosphate. ATP + D-Glucose <=> ADP + D-Glucose 6-phosphate (R00299, EC 2.7.1.2). Catalysed by glucokinase: Desku_3303.

Modules complete in this genome:
  dTDP-L-Rha biosynthesis, Glc-1P => dTDP-L-Rha (M00793)
